Gut microbiome atlas model msp_0453: Glycerolipid metabolism
Organism: unclassified Clostridiales 5 (metagenomic species pangenome msp_0453)
11 reactions.
The model file names no subsystems; reactions are grouped by the subsystem or pathway that their identifiers have in BiGG, VMH, KEGG or MetaCyc, so a group may be only a fragment of its pathway.

reaction | equation | compartment | EC | gene rule | PMID
Glycerol:NAD+ oxidoreductase | NADH + H+ + D-Glyceraldehyde → NAD + Glycerol | cytosol | 1.1.1.1, 1.1.1.2, 1.1.1.21, 1.1.1.72 | - | -
ATP:glycerol 3-phosphotransferase | ATP + Glycerol → ADP + Glycerol-3-phosphate | cytosol | 2.7.1.30 | - | -
acyl-CoA:sn-glycerol-3-phosphate 1-O-acyltransferase | Glycerol-3-phosphate + Acyl-CoA → CoA + 1-Acyl-sn-glycerol 3-phosphate | cytosol | 2.3.1.15 | - | -
1-acylglycerol-3-phosphate O-acyltransferase | 1-Acyl-sn-glycerol 3-phosphate + Acyl-CoA → CoA + 1,2-diacyl-sn-glycerol 3-phosphate | cytosol | 2.3.1.51 | - | -
Glycerol:NADP+ oxidoreductase | NADPH + H+ + D-Glyceraldehyde → NADP + Glycerol | cytosol | 1.1.1.1, 1.1.1.2, 1.1.1.21, 1.1.1.72 | - | -
ATP:1,2-diacylglycerol 3-phosphotransferase | ATP + 1,2-Diacyl-sn-glycerol → ADP + 1,2-diacyl-sn-glycerol 3-phosphate | cytosol | 2.7.1.107 | - | -
1,2-Diacyl-sn-glycerol acylhydrolase | H2O + 1,2-Diacyl-sn-glycerol → Carboxylic acid + H+ + Glyceride | cytosol | 3.1.1.3, 3.1.1.79 | - | -
Glycerol-ester acylhydrolase | H2O + Glyceride → Carboxylic acid + H+ + Glycerol | cytosol | 3.1.1.23, 3.1.1.79 | - | -
UDPglucose:1,2-diacylglycerol 3-D-glucosyltransferase | UDP-glucose + 1,2-Diacyl-sn-glycerol ⇌ UDP + Glcbeta1->3acyl2Gro | cytosol | 2.4.1.157 | - | -
Diglucosyl diacylglycerol synthase | UDP-glucose + Glcbeta1->3acyl2Gro ⇌ UDP + Diglucosyl-diacylglycerol | cytosol | 2.4.1.- | - | -
Digalactosyl-diacylglycerol galactohydrolase | H2O + DGDG → Galactose + MGDG | cytosol | 3.2.1.22 | - | -